# Protein export - Streptomyces galilaeus
KEGG pathway sgal03060
Organism: Streptomyces galilaeus (Prokaryotes > Bacteria > Actinomycetota > Streptomyces)
Projected from a reference pathway through KEGG orthologs, so not all of it need apply to this organism.
Class: Genetic Information Processing > Folding, sorting and degradation

Genes:
secY (CP966_21995): preprotein translocase subunit SecY [K03076]
secE (CP966_21760): preprotein translocase subunit SecE [K03073]
secG (CP966_08420): preprotein translocase subunit SecG [K03075]
secD (CP966_05925): protein translocase subunit SecD [K03072]
secF (CP966_05920): protein translocase subunit SecF [K03074]
secD (CP966_27770): protein translocase subunit SecD [K12257]
yajC (CP966_05930): preprotein translocase subunit YajC [K03210]
yidC (CP966_18265): membrane protein insertase YidC [K03217]
yidC (CP966_13600): membrane protein insertase YidC [K03217]
secA (CP966_14285): preprotein translocase subunit SecA [K03070; EC 7.4.2.8]
CP966_26095: signal recognition particle protein [K03106; EC 3.6.5.4]
ffs (CP966_17505): signal recognition particle sRNA small type [K01983]
ftsY (CP966_26065): signal recognition particle-docking protein FtsY [K03110]
CP966_09490: ArsA family ATPase [K01551; EC 7.3.2.7, 7.3.-.-]
CP966_06605: Sec-independent protein translocase subunit TatA [K03116]
CP966_23905: Sec-independent protein translocase subunit TatB [K03117]
tatC (CP966_06600): twin-arginine translocase subunit TatC [K03118]
lepB (CP966_35075): signal peptidase I [K03100; EC 3.4.21.89]
lepB (CP966_26145): signal peptidase I [K03100; EC 3.4.21.89]
lepB (CP966_26150): signal peptidase I [K03100; EC 3.4.21.89]
lepB (CP966_26155): signal peptidase I [K03100; EC 3.4.21.89]
lepB (CP966_26160): signal peptidase I [K03100; EC 3.4.21.89]
CP966_09200: signal peptidase II [K03101; EC 3.4.23.36]
